AGORA2 Lachnospiraceae nov ERR1022402: Thiamine metabolism
Organism: Lachnospiraceae nov ERR1022402
8 reactions and 12 genes.
Reactions are grouped by the subsystem they have in other AGORA2 strains.

reaction | equation | compartment | EC | gene rule | PMID
AHMMPS: 4-amino-5-hydroxymethyl-2-methylpyrimidine synthetase | 5-amino-1-(5-phospho-D-ribosyl)imidazole + Water → 4-Amino-5-hydroxymethyl-2-methylpyrimidine + glycolaldehyde + 0.5 O2 + hydrogenphosphate | cytoplasm | - | ERR1022402.contigs.RAST.CDS.284 | -
HMPK1: hydroxymethylpyrimidine kinase (ATP) | 4-Amino-5-hydroxymethyl-2-methylpyrimidine + ATP → 4-Amino-2-methyl-5-phosphomethylpyrimidine + ADP + proton | cytoplasm | 2.7.1.49 | ERR1022402.contigs.RAST.CDS.1103 | -
PMPK: phosphomethylpyrimidine kinase | 4-Amino-2-methyl-5-phosphomethylpyrimidine + ATP → 2-Methyl-4-amino-5-hydroxymethylpyrimidine diphosphate + ADP | cytoplasm | 2.7.4.7 | ERR1022402.contigs.RAST.CDS.1103 | -
TMPPP: thiamine-phosphate diphosphorylase | 2-Methyl-4-amino-5-hydroxymethylpyrimidine diphosphate + 4-Methyl-5-(2-phosphoethyl)-thiazole + proton → Diphosphate + Thiamin monophosphate | cytoplasm | 2.5.1.3 | ERR1022402.contigs.RAST.CDS.1102 | -
AMPMS2: 4-amino-2-methyl-5-phosphomethylpyrimidine synthetase | 5-amino-1-(5-phospho-D-ribosyl)imidazole + Water + Nicotinamide adenine dinucleotide → 4-Amino-2-methyl-5-phosphomethylpyrimidine + 2 Formate + 3 proton + Nicotinamide adenine dinucleotide - reduced | cytoplasm | - | - | -
HETZK: hydroxyethylthiazole kinase | 4-Methyl-5-(2-hydroxyethyl)-thiazole + ATP → 4-Methyl-5-(2-phosphoethyl)-thiazole + ADP + proton | cytoplasm | 2.7.1.50 | ERR1022402.contigs.RAST.CDS.1101 | -
THZPSN: thiazole phosphate synthesis | ATP + L-cysteine + 1-deoxy-D-xylulose 5-phosphate + L-tyrosine → 4-Hydroxy-benzyl alcohol + 4-Methyl-5-(2-phosphoethyl)-thiazole + L-alanine + AMP + Carbon dioxide + Water + proton + Diphosphate | cytoplasm | - | unknown gene and ERR1022402.contigs.RAST.CDS.280 and unknown gene and ERR1022402.contigs.RAST.CDS.281 and (ERR1022402.contigs.RAST.CDS.236 or ERR1022402.contigs.RAST.CDS.1354 or ERR1022402.contigs.RAST.CDS.1763 or ERR1022402.contigs.RAST.CDS.424 or ERR1022402.contigs.RAST.CDS.566) and unknown gene | -
TMDPK: Thiamin Pyrophosphokinase (Ec 2.7.6.2) | ATP + Thiamin → AMP + proton + Thiamine diphosphate | cytoplasm | 2.7.6.2 | ERR1022402.contigs.RAST.CDS.1753 | -

Genes: ERR1022402.contigs.RAST.CDS.284, ERR1022402.contigs.RAST.CDS.1101, ERR1022402.contigs.RAST.CDS.1103, ERR1022402.contigs.RAST.CDS.280, ERR1022402.contigs.RAST.CDS.281, ERR1022402.contigs.RAST.CDS.236, ERR1022402.contigs.RAST.CDS.1354, ERR1022402.contigs.RAST.CDS.1763, ERR1022402.contigs.RAST.CDS.424, ERR1022402.contigs.RAST.CDS.566, ERR1022402.contigs.RAST.CDS.1753, ERR1022402.contigs.RAST.CDS.1102